Pathway: Polycomb repressive complex - Acanthopagrus latus (yellowfin seabream)
KEGG pathway alat03083
Organism: Acanthopagrus latus (yellowfin seabream) (Eukaryotes > Animals > Fishes > other Teleostei)
The steps and any description are KEGG's general ones. This genome's genes are matched to them by orthology.
Class: Genetic Information Processing > Chromosome

[Genes]
- skp1 (119031719): S-phase kinase-associated protein 1 [K03094]
- 119006014: casein kinase II subunit beta [K03115]
- csnk2b (119016887): casein kinase II subunit beta [K03115]
- 119005040: protein max-like isoform X1 [K04453]
- max (119012178): protein max isoform X1 [K04453]
- crebbpa (119007182): CREB-binding protein isoform X1 [K04498; EC 2.3.1.48]
- ep300a (119009531): histone acetyltransferase p300 isoform X1 [K04498; EC 2.3.1.48]
- ep300b (119013337): histone acetyltransferase p300 isoform X1 [K04498; EC 2.3.1.48]
- crebbpb (119014113): CREB binding protein b isoform X1 [K04498; EC 2.3.1.48]
- tfdp1a (119026483): transcription factor Dp-1a [K04683]
- 119016666: probable histone deacetylase 1-B isoform X1 [K06067; EC 3.5.1.98]
- 119034492: probable histone deacetylase 1-B isoform X1 [K06067; EC 3.5.1.98]
- 119005056: ubiquitin-conjugating enzyme E2 D3-like [K06689; EC 2.3.2.23]
- ube2d2 (119006993): ubiquitin-conjugating enzyme E2 D2 isoform X1 [K06689; EC 2.3.2.23]
- 119007556: ubiquitin-conjugating enzyme E2 2-like [K06689; EC 2.3.2.23]
- ube2d1b (119009655): ubiquitin-conjugating enzyme E2 D1b [K06689; EC 2.3.2.23]
- ube2d4 (119019336): ubiquitin-conjugating enzyme E2 D4 [K06689; EC 2.3.2.23]
- 119033408: ubiquitin-conjugating enzyme E2 D2-like [K06689; EC 2.3.2.23]
- bap1 (119021741): ubiquitin carboxyl-terminal hydrolase BAP1 isoform X1 [K08588; EC 3.4.19.12]
- yy1a (119004537): transcriptional repressor protein YY1a [K09201]
- yy1b (119012482): transcriptional repressor protein YY1b isoform X1 [K09201]
- e2f6 (119011991): transcription factor E2F6 [K09390]
- 119010121: forkhead box protein K2 isoform X1 [K09404]
- 119013721: forkhead box protein K2 [K09404]
- foxk1 (119027155): forkhead box protein K1 [K09404]
- 119007222: UDP-N-acetylglucosamine--peptide N-acetylglucosaminyltransferase 110 kDa subunit isoform X1 [K09667; EC 2.4.1.255]
- kdm2ab (119007052): lysine-specific demethylase 2A [K10276; EC 1.14.11.27]
- kdm2ba (119019750): lysine (K)-specific demethylase 2Ba [K10276; EC 1.14.11.27]
- kdm2aa (119022277): lysine (K)-specific demethylase 2Aa isoform X1 [K10276; EC 1.14.11.27]
- kdm2bb (119029524): lysine-specific demethylase 2B isoform X1 [K10276; EC 1.14.11.27]
- rnf2 (119011017): E3 ubiquitin-protein ligase RING2 isoform X1 [K10695; EC 2.3.2.27]
- 119017151: E3 ubiquitin-protein ligase RING2-A-like isoform X1 [K10695; EC 2.3.2.27]
- 119004749: histone-binding protein RBBP4 isoform X1 [K10752]
- rbbp4 (119016559): histone-binding protein RBBP4 isoform X1 [K10752]
- 119017720: histone-binding protein RBBP7 isoform X1 [K10752]
- ezh2 (119009068): histone-lysine N-methyltransferase EZH2 [K11430; EC 2.1.1.356]
- 119009286: chromobox protein homolog 2-like [K11451]
- cbx2 (119013594): chromobox protein homolog 2 [K11451]
- cbx4 (119014537): E3 SUMO-protein ligase CBX4 [K11452; EC 2.3.2.-]
- 119025299: E3 SUMO-protein ligase CBX4-like [K11452; EC 2.3.2.-]
- 119025673: chromobox protein 6 [K11453]
- cbx7b (119009752): chromobox protein homolog 7 [K11454]
- cbx7a (119014569): chromobox homolog 7a [K11454]
- cbx8a (119014086): chromobox protein homolog 8a isoform X1 [K11455]
- cbx8b (119027992): chromobox protein homolog 8b isoform X1 [K11455]
- phc1 (119006310): polyhomeotic-like protein 1 isoform X1 [K11456]
- 119016617: polyhomeotic-like protein 1 isoform X1 [K11456]
- phc2b (119021528): polyhomeotic-like protein 2b [K11457]
- 119022243: polyhomeotic-like protein 2 isoform X1 [K11457]
- phc3b (119009056): polyhomeotic-like protein 3 isoform X1 [K11458]
- phc3a (119011184): polyhomeotic-like protein 3 isoform X1 [K11458]
- bmi1a (119008694): polycomb complex protein BMI-1-A [K11459]
- 119027792: polycomb group RING finger protein 2-like [K11460]
- 119006162: polycomb protein SCMH1 isoform X1 [K11461]
- eed (119015634): polycomb protein eed [K11462]
- 119014237: polycomb protein suz12-B-like isoform X1 [K11463]
- suz12b (119021188): polycomb protein suz12-B isoform X1 [K11463]
- scml2 (119018602): polycomb protein SCMH1 isoform X1 [K11465]
- 119028476: sex comb on midleg-like protein 2 isoform X1 [K11465]
- phf1 (119006618): PHD finger protein 1 isoform X1 [K11467]
- 119023808: YY1-associated factor 2-like [K11468]
- yaf2 (119032733): YY1-associated factor 2 [K11468]
- rybpb (119021435): RING1 and YY1-binding protein B [K11469]
- pcgf6 (119033239): polycomb group RING finger protein 6 [K11470]
- asxl2 (119004348): putative Polycomb group protein ASXL2 isoform X1 [K11471]
- asxl1 (119022814): putative Polycomb group protein ASXL1 isoform X1 [K11471]
- jarid2b (119017400): protein Jumonji [K11478]
- aurkb (119028597): aurora kinase B [K11479; EC 2.7.11.1]
- mtf2 (119010508): metal-response element-binding transcription factor 2 isoform X1 [K11485]
- phf19 (119019222): PHD finger protein 19 isoform X1 [K11486]
- pcgf1 (119008118): polycomb group RING finger protein 1 isoform X1 [K11487]
- 119007383: polycomb group RING finger protein 3 [K11488]
- 119033935: polycomb group RING finger protein 5-B-like [K11489]
- cbx3b (119006445): chromobox protein homolog 3b [K11586]
- cbx3a (119016391): chromobox protein homolog 3a isoform X1 [K11586]
- dcaf7 (119013958): DDB1- and CUL4-associated factor 7 [K11805]
- usp7 (119014052): ubiquitin carboxyl-terminal hydrolase 7 isoform X1 [K11838; EC 3.4.19.12]
- usp45 (119005897): ubiquitin carboxyl-terminal hydrolase 45 isoform X1 [K11844; EC 3.4.19.12]
- usp16 (119034132): ubiquitin carboxyl-terminal hydrolase 16 [K11844; EC 3.4.19.12]
- tex10 (119005603): pre-rRNA-processing protein IPI1 [K14827]
- 119019030: WD repeat-containing protein 5-like [K14963]
- 119030590: WD repeat-containing protein 5 [K14963]
- hcfc1a (119020508): host cell factor 1a [K14966]
- 119023057: host cell factor 1-like [K14966]
- ezh1 (119014259): histone-lysine N-methyltransferase EZH1 isoform X1 [K17451; EC 2.1.1.356]
- 119024778: zinc finger protein aebp2-like isoform X1 [K17452]
- aebp2 (119032834): zinc finger protein AEBP2 [K17452]
- auts2a (119030718): autism susceptibility gene 2 protein isoform X1 [K23214]
- 119015530: BCL-6 corepressor-like [K23215]
- bcor (119025364): BCL-6 corepressor isoform X1 [K23215]
- 119015195: methyl-CpG-binding domain protein 5-like isoform X1 [K23219]
- mgaa (119004522): MAX dimerization protein MGA a isoform X1 [K23399]
- magl (119012460): MAX gene-associated protein isoform X1 [K23399]
- bcorl1 (119007493): BCL-6 corepressor-like protein 1 isoform X1 [K26199]
- fbrs (119009598): autism susceptibility gene 2 protein homolog isoform X1 [K26253]
- fbrsl1 (119019189): autism susceptibility gene 2 protein isoform X1 [K26254]
- lcor (119019041): ligand-dependent corepressor [K26260]
- sfmbt1 (119020641): scm-like with four MBT domains protein 1 [K26269]
- sfmbt2 (119032174): scm-like with four MBT domains protein 2 isoform X1 [K26269]
- mbd6 (119022767): methyl-CpG-binding domain protein 5 [K26585]
